Organism: Ovis aries

Ligands in cell-cell communication lists:
1. ENSOARG00020001559: listed by ConnectomeDB2025; inferred from the human pair; PMID 11466363, 14734551, 29180446
2. IL1F10: listed by ConnectomeDB2025; inferred from the human pair; PMID 22315422, 26892022
3. IL36A: listed by ConnectomeDB2025; inferred from the human pair; PMID 14734551, 30452921
4. IL36B: listed by ConnectomeDB2025; inferred from the human pair; PMID 14734551
5. IL36RN: listed by ConnectomeDB2025; inferred from the human pair; PMID 22315422

Receptor: IL1RL2